Bacterial cellulose biosynthesis in Pseudochelatococcus contaminans

Class: Glycan metabolism. Proteins placed by automatic annotation (unreviewed entries).

Member: cellulose synthase (UDP-forming) (EC 2.4.1.12). Genes: FHS81_002243 (A0A7W5Z4W3), FHS81_001712 (A0A7W6EGU1)
  [(1->4)-beta-D-glucosyl](n) + UDP-alpha-D-glucose = [(1->4)-beta-D-glucosyl](n+1) + UDP + H(+) [RHEA:19929]
Other members. Genes: FHS81_002244 (A0A7W5Z4X8), FHS81_000033 (A0A7W6EDZ9), FHS81_001713 (A0A7W6EGS7)
